Organism: Litoreibacter roseus. Proteins placed by automatic annotation (unreviewed entries).

Sub-pathway: xanthine from guanine
Step 1 of 1: guanine deaminase (EC 3.5.4.3). Genes: KIN_27020 (A0A6N6JK21)
  guanine + H2O + H(+) = xanthine + NH4(+) [RHEA:14665]

Pathway: guanine degradation (purine metabolism) in Litoreibacter roseus.
